D-glycero-D-manno-heptose 7-phosphate biosynthesis in Caballeronia humi

Class: Carbohydrate biosynthesis. Proteins placed by automatic annotation (unreviewed entries).

Sub-pathway: D-glycero-alpha-D-manno-heptose 7-phosphate and D-glycero-beta-D-manno-heptose 7-phosphate from sedoheptulose 7-phosphate
Step 1 of 1: D-sedoheptulose-7-phosphate isomerase (EC 5.3.1.28). Genes: gmhA (AWB65_01977, A0A158GHY1)
  2 D-sedoheptulose 7-phosphate = D-glycero-alpha-D-manno-heptose 7-phosphate + D-glycero-beta-D-manno-heptose 7-phosphate [RHEA:27489]
